One subsystem of EMBL GEMs Neoasaia chiangmaiensis NBRC 101099, a genome-scale metabolic model of Neoasaia chiangmaiensis NBRC 101099: 12 reactions and 4 genes.
The model file names no subsystems; reactions are grouped by the subsystem or pathway that their identifiers have in BiGG, VMH, KEGG or MetaCyc, so a group may be only a fragment of its pathway.

- H2O + Two linked disacharide pentapeptide and tripeptide murein units (uncrosslinked, middle of chain) → D-Alanine + Two linked disacharide tetrapeptide and tripeptide murein units (uncrosslinked, middle of chain) in the periplasm. Murein D,D-carboxypeptidase (murein5p3p) (periplasm) (EC 3.4.16.4), encoded by WP_077806008.1.
- H2O + Two linked disacharide tetrapeptide and tripeptide murein units (uncrosslinked, middle of chain) → D-Alanine + Two linked disacharide tripeptide murein units (uncrosslinked, middle of chain) in the periplasm. Murein L,D-carboxypeptidase (murein4p3p) (periplasm) (EC 3.4.17.13), no gene assigned.
- 2 Undecaprenyl-diphospho-N-acetylmuramoyl-(N-acetylglucosamine)-L-ala-D-glu-meso-2,6-diaminopimeloyl-D-ala-D-ala [cytosol] → 2 H+ [cytosol] + 2 Undecaprenyl diphosphate [cytosol] + Two linked disacharide pentapeptide murein units (uncrosslinked, middle of chain) [periplasm]. Murein polymerizing transglycosylase, encoded by WP_077808419.1.
- Two linked disacharide pentapeptide murein units (uncrosslinked, middle of chain) → D-Alanine + Two disacharide linked murein units, pentapeptide crosslinked tetrapeptide (A2pm->D-ala) (middle of chain) in the periplasm. Murein crosslinking transpeptidase 1A:(A2pm->D-ala) (periplasm), encoded by WP_077807850.1 or WP_077807948.1.
- H2O + Two disacharide linked murein units, pentapeptide crosslinked tetrapeptide (A2pm->D-ala) (middle of chain) → D-Alanine + Two disacharide linked murein units, tetrapeptide corsslinked tetrapeptide (A2pm->D-ala) (middle of chain) in the periplasm. Murein D,D-carboxypeptidase (murein5px4p) (periplasm) (EC 3.4.16.4), encoded by WP_077806008.1.
- Two linked disacharide pentapeptide murein units (uncrosslinked, middle of chain) → D-Alanyl-D-alanine + Two disacharide linked murein units, pentapeptide corsslinked tripeptide (A2pm->A2pm) (middle of chain) in the periplasm. Murein crosslinking transpeptidase 1B:(A2pm->A2pm) (periplasm), encoded by WP_077807850.1.
- H2O + Two linked disacharide pentapeptide murein units (uncrosslinked, middle of chain) → D-Alanine + Two linked disacharide pentapeptide and tetrapeptide murein units (uncrosslinked, middle of chain) in the periplasm. Murein D,D-carboxypeptidase (murein5p5p) (periplasm) (EC 3.4.16.4), encoded by WP_077806008.1.
- H2O + Two linked disacharide pentapeptide and tetrapeptide murein units (uncrosslinked, middle of chain) → D-Alanine + Two linked disacharide tetrapeptide murein units (uncrosslinked, middle of chain) in the periplasm. Murein D,D-carboxypeptidase (murein5p4p) (periplasm) (EC 3.4.16.4), encoded by WP_077806008.1.
- H2O + Two linked disacharide tetrapeptide murein units (uncrosslinked, middle of chain) → D-Alanine + Two linked disacharide tetrapeptide and tripeptide murein units (uncrosslinked, middle of chain) in the periplasm. Murein L,D-carboxypeptidase (murein4p4p) (periplasm) (EC 3.4.17.13), no gene assigned.
- Undecaprenyl-diphospho-N-acetylmuramoyl-(N-acetylglucosamine)-L-ala-D-glu-meso-2,6-diaminopimeloyl-D-ala-D-ala [cytosol] + Two linked disacharide pentapeptide murein units (uncrosslinked, middle of chain) [periplasm] → H+ [cytosol] + Undecaprenyl diphosphate [cytosol] + Three linked disacharide pentapeptide murein units (uncrosslinked, middle of chain) [periplasm]. Murein polymerizing transglycosylase 2 (three linked units), no gene assigned.
- Three linked disacharide pentapeptide murein units (uncrosslinked, middle of chain) → 2 D-Alanine + Three disacharide linked murein units (pentapeptide crosslinked tetrapeptide (A2pm->D-ala) tetrapeptide corsslinked tetrapeptide (A2pm->D-ala)) (middle of chain) in the periplasm. Murein crosslinking transpeptidase 1A:(A2pm->D-ala) (periplasm), encoded by WP_077807850.1 or WP_077807948.1.
- H2O + Three disacharide linked murein units (pentapeptide crosslinked tetrapeptide (A2pm->D-ala) tetrapeptide corsslinked tetrapeptide (A2pm->D-ala)) (middle of chain) → D-Alanine + Three disacharide linked murein units (tetrapeptide crosslinked tetrapeptide (A2pm->D-ala) & tetrapeptide corsslinked tetrapeptide (A2pm->D-ala)) (middle of chain) in the periplasm. Murein D,D-carboxypeptidase (murein5px4px4p) (periplasm) (EC 3.4.16.4), encoded by WP_077806008.1.

Subsystem: Murein Biosynthesis